# Protein biosynthesis > organelle machinery > mitochondrial ribosome > large ribosomal subunit proteome > component mtRPL1

Organism: Avicennia marina
Source: MapMan bin assignment (PLAZA 5.0)

Genes assigned to this bin (2):
- MSTRG.20562
- MSTRG.14306

Identifier: 17.7.1.1.1
Parent bin: Protein biosynthesis > organelle machinery > mitochondrial ribosome > large ribosomal subunit proteome
